Reactions with no subsystem in Tetrapisispora phaffii (part 2 of 19)
Subsystem of ecModel_batch_curated (Yeast-Species-GEMs, ec_Tetrapisispora_phaffii_GEM), a genome-scale metabolic model of Tetrapisispora phaffii. It holds 3457 reactions and 612 genes.

- H+ [extracellular] + Ala-Leu [extracellular] → H+ [cytoplasm] + Ala-Leu [cytoplasm]. Ala-Leu transport via proton symport (extracellular to cytosol), encoded by G8C1E9_TETPH or G8C1Y8_TETPH. NOTES: added after the Biolog update (PR #149); Ala-Leu_N Source
- H+ [vacuole] + L-glycine [vacuole] → H+ [cytoplasm] + L-glycine [cytoplasm]. Glycine transport (vacuole) (reversible), no gene assigned. NOTES: added after the Biolog update (PR #149); rhea:28899;L-glycine_N Source
- L-glycine [cytoplasm] → L-glycine [mitochondrion]. glycine transport, encoded by G8BNG4_TETPH or G8C0L5_TETPH.
- L-glycine [mitochondrion] → L-glycine [cytoplasm]. glycine transport (reversible), encoded by G8BNG4_TETPH or G8C0L5_TETPH.
- H+ + L-cysteine + L-glycine + O-acetyl-L-homoserine + ribose-5-phosphate → 4-methyl-5-(2-phosphonooxyethyl)thiazole + acetate + ammonium + CO2 + gamma-aminobutyrate + 3 H2O + pyruvate in the cytoplasm. thiazole phosphate synthesis (ribose 5-phosphate), no gene assigned.
- D-xylulose 5-phosphate + H+ + L-cysteine + L-glycine + O-acetyl-L-homoserine → 4-methyl-5-(2-phosphonooxyethyl)thiazole + acetate + ammonium + CO2 + gamma-aminobutyrate + 3 H2O + pyruvate in the cytoplasm. thiazole phosphate synthesis (xylulose 5-phosphate), no gene assigned.
- L-glycine + NAD + Sulfur donor → 3 H2O + nicotinamide + ADP-5-ethyl-4-methylthiazole-2-carboxylate in the cytoplasm. Thiamine thiazole synthase (Thiazole biosynthetic enzyme), encoded by G8BNS6_TETPH. NOTES: added after new annotation (PR #142)
- nicotinamide [cytoplasm] → nicotinamide [nucleus]. nicotinamide diffusion, no gene assigned.
- nicotinamide [nucleus] → nicotinamide [cytoplasm]. nicotinamide diffusion (reversible), no gene assigned.
- 3 H2O + nicotinamide + ADP-5-ethyl-4-methylthiazole-2-carboxylate → L-glycine + NAD + Sulfur donor in the cytoplasm. Thiamine thiazole synthase (Thiazole biosynthetic enzyme) (reversible), encoded by G8BNS6_TETPH. NOTES: added after new annotation (PR #142)
- H+ [cytoplasm] + L-glycine [cytoplasm] → H+ [vacuole] + L-glycine [vacuole]. Glycine transport (vacuole), no gene assigned. NOTES: added after the Biolog update (PR #149); rhea:28899;L-glycine_N Source
- H2O + L-glycine + oxygen → ammonium + glyoxylate + hydrogen peroxide in the cytoplasm. glycine:oxygen oxidoreductase (deaminating);Aminoacetic acid:oxygen oxidoreductase (deaminating) (EC 1.4.3.19, 1.4.3.3), encoded by G8BN28_TETPH.
- H+ [cytoplasm] + L-glycine [cytoplasm] → H+ [extracellular] + L-glycine [extracellular]. glycine transport (reversible), encoded by G8BQI4_TETPH or G8BU77_TETPH or G8BMI1_TETPH or G8BNJ4_TETPH or G8BWD8_TETPH or G8BQ63_TETPH or G8C0I0_TETPH or G8BWN7_TETPH or G8BNR5_TETPH or G8C0T0_TETPH.
- H+ [extracellular] + L-glycine [extracellular] → H+ [cytoplasm] + L-glycine [cytoplasm]. glycine transport, encoded by G8BQI4_TETPH or G8BU77_TETPH or G8BMI1_TETPH or G8BNJ4_TETPH or G8BWD8_TETPH or G8BQ63_TETPH or G8C0I0_TETPH or G8BWN7_TETPH or G8BNR5_TETPH or G8C0T0_TETPH.
- L-cysteine + L-glycine → H2O + L-cysteinylglycine in the cytoplasm. L-cysteinylglycine dipeptidase (reversible) (EC 3.4.13.-), encoded by G8C177_TETPH. NOTES: added after new annotation (PR #142)
- H2O + L-cysteinylglycine → L-cysteine + L-glycine in the cytoplasm. L-cysteinylglycine dipeptidase (EC 3.4.13.-), encoded by G8C177_TETPH. NOTES: added after new annotation (PR #142)
- H+ [cytoplasm] + L-cysteine [cytoplasm] → H+ [extracellular] + L-cysteine [extracellular]. L-cystine transport (reversible), encoded by G8BQI4_TETPH or G8BU77_TETPH or G8BMI1_TETPH or G8BNJ4_TETPH or G8BWD8_TETPH or G8BQ63_TETPH or G8C0I0_TETPH or G8BNR5_TETPH.
- H+ [extracellular] + L-cysteine [extracellular] → H+ [cytoplasm] + L-cysteine [cytoplasm]. L-cystine transport, encoded by G8BQI4_TETPH or G8BU77_TETPH or G8BMI1_TETPH or G8BNJ4_TETPH or G8BWD8_TETPH or G8BQ63_TETPH or G8C0I0_TETPH or G8BNR5_TETPH.
- acetyl-CoA + L-cysteine → CoA + H+ + N-acetyl-L-cysteine in the cytoplasm. Amino-Acid N-Acetyltransferase (reversible), no gene assigned. NOTES: added after the Biolog update (PR #149); bigg:RE2223M;N-acetyl-L-cysteine_S Source
- CoA + H+ + N-acetyl-L-cysteine → acetyl-CoA + L-cysteine in the cytoplasm. Amino-Acid N-Acetyltransferase, no gene assigned. NOTES: added after the Biolog update (PR #149); bigg:RE2223M;N-acetyl-L-cysteine_S Source
- 2-methylbutanol + acetyl-CoA → 2-methylbutyl acetate + CoA in the cytoplasm. alcohol acetyltransferase (2-methylbutanol) (EC 2.3.1.84), encoded by G8BU29_TETPH.
- 2-methylbutyl acetate [cytoplasm] → 2-methylbutyl acetate [extracellular]. 2-methylbutyl transport, no gene assigned.
- acetyl-CoA + ethanol → CoA + ethyl acetate in the cytoplasm. alcohol acetyltransferase (ethanol) (EC 2.3.1.84), encoded by G8BU29_TETPH.
- ethyl acetate + H2O → acetate + ethanol + H+ in the cytoplasm. ethyl acetate-hydrolyzing esterase (EC 3.1.-.-), encoded by G8BTN0_TETPH.
- ethanol [cytoplasm] → ethanol [extracellular]. ethanol transport, no gene assigned.
- ethanol [extracellular] → ethanol [cytoplasm]. ethanol transport (reversible), no gene assigned.
- ethanol [cytoplasm] → ethanol [mitochondrion]. ethanol transport, mitochondrial, no gene assigned.
- ethanol [mitochondrion] → ethanol [cytoplasm]. ethanol transport, mitochondrial (reversible), no gene assigned.
- ethyl acetate [cytoplasm] → ethyl acetate [extracellular]. acetic ester transport, no gene assigned.
- acetyl-CoA + isoamylol → CoA + isoamyl acetate in the cytoplasm. alcohol acetyltransferase (isoamyl alcohol) (EC 2.3.1.84), encoded by G8BU29_TETPH.
- H2O + isoamyl acetate → acetate + H+ + isoamylol in the cytoplasm. isoamyl acetate-hydrolyzing esterase (EC 3.1.-.-), encoded by G8BTN0_TETPH.
- isoamylol [cytoplasm] → isoamylol [extracellular]. isoamyl alcohol transport, no gene assigned.
- isoamylol [extracellular] → isoamylol [cytoplasm]. isoamyl alcohol transport (reversible), no gene assigned.
- isoamylol [cytoplasm] → isoamylol [mitochondrion]. isoamyl alcohol transport, no gene assigned.
- isoamylol [mitochondrion] → isoamylol [cytoplasm]. isoamyl alcohol transport (reversible), no gene assigned.
- isoamyl acetate [cytoplasm] → isoamyl acetate [extracellular]. isoamyl acetate transport, no gene assigned.
- acetyl-CoA + isobutanol → CoA + isobutyl acetate in the cytoplasm. alcohol acetyltransferase (isobutyl alcohol) (EC 2.3.1.84), encoded by G8BU29_TETPH.
- H2O + isobutyl acetate → acetate + H+ + isobutanol in the cytoplasm. isobutyl acetate-hydrolyzing esterase (EC 3.1.-.-), encoded by G8BTN0_TETPH.
- isobutanol [cytoplasm] → isobutanol [extracellular]. isobutyl alcohol transport, no gene assigned.
- isobutanol [extracellular] → isobutanol [cytoplasm]. isobutyl alcohol transport (reversible), no gene assigned.
- isobutanol [cytoplasm] → isobutanol [mitochondrion]. isobutyl alcohol transport, no gene assigned.
- isobutanol [mitochondrion] → isobutanol [cytoplasm]. isobutyl alcohol transport (reversible), no gene assigned.
- isobutyl acetate [cytoplasm] → isobutyl acetate [extracellular]. isobutyl acetate transport, no gene assigned.
- 2-phenylethanol + acetyl-CoA → CoA + phenethyl acetate in the cytoplasm. alcohol acetyltransferase (phenylethanol alcohol) (EC 2.3.1.84), encoded by G8BU29_TETPH.
- phenethyl acetate [cytoplasm] → phenethyl acetate [extracellular]. phenethyl acetate transport, no gene assigned.
- acetyl-CoA + L-serine → CoA + O-acetyl-L-serine in the cytoplasm. serine O-acetyltransferase, encoded by (G8C0V1_TETPH and G8BZI1_TETPH and G8BZ23_TETPH) or (G8C0V1_TETPH and G8BZI1_TETPH).
- acetyl-CoA [cytoplasm] → acetyl-CoA [nucleus]. acetyl-CoA transport, no gene assigned.
- acetyl-CoA [nucleus] → acetyl-CoA [cytoplasm]. acetyl-CoA transport (reversible), no gene assigned.
- acetyl-CoA + spermine → CoA + H+ + N(1)-acetylspermine in the cytoplasm. diamine transaminase, encoded by G8BRQ3_TETPH.
- acetyl-CoA + spermidine → CoA + H+ + N(1)-acetylspermidine in the cytoplasm. spermidine acetyltransferase, no gene assigned.
- H+ [cytoplasm] + N-acetyl-L-cysteine [cytoplasm] → H+ [extracellular] + N-acetyl-L-cysteine [extracellular]. Acetylcysteine transport via proton symport (reversible), no gene assigned. NOTES: added after the Biolog update (PR #149); seed:rxn12528;N-acetyl-L-cysteine_S Source
- H+ [extracellular] + N-acetyl-L-cysteine [extracellular] → H+ [cytoplasm] + N-acetyl-L-cysteine [cytoplasm]. Acetylcysteine transport via proton symport, no gene assigned. NOTES: added after the Biolog update (PR #149); seed:rxn12528;N-acetyl-L-cysteine_S Source
- ATP [cytoplasm] + H2O [cytoplasm] + L-cysteine [extracellular] → ADP [cytoplasm] + H+ [cytoplasm] + L-cysteine [cytoplasm] + phosphate [cytoplasm]. MNXR97026 (EC 3.6.3.21), encoded by G8C1G0_TETPH.
- L-glycine + S-Substituted L-cysteine → H2O + R-S-Cysteinylglycine in the cytoplasm. Cys-Gly metallodipeptidase DUG1 (EC 3.4.13.-) (Deficient in utilization of glutathione protein 1) (GSH degradosomal complex subunit DUG1) (reversible), encoded by G8C177_TETPH. NOTES: added after new annotation (PR #142)
- H2O + R-S-Cysteinylglycine → L-glycine + S-Substituted L-cysteine in the cytoplasm. Cys-Gly metallodipeptidase DUG1 (EC 3.4.13.-) (Deficient in utilization of glutathione protein 1) (GSH degradosomal complex subunit DUG1), encoded by G8C177_TETPH. NOTES: added after new annotation (PR #142)
- H+ [cytoplasm] + L-cysteinylglycine [cytoplasm] → H+ [mitochondrion] + L-cysteinylglycine [mitochondrion]. L-cysteinylglycine transport, no gene assigned. NOTES: added after Gapfilling (PR #185); MNXR97002
- H+ [mitochondrion] + L-cysteinylglycine [mitochondrion] → H+ [cytoplasm] + L-cysteinylglycine [cytoplasm]. L-cysteinylglycine transport (reversible), no gene assigned. NOTES: added after Gapfilling (PR #185); MNXR97002
- nicotinamide + S-adenosyl-L-methionine + 3.9683e-05 prot_G8BZB5 → 1-methylnicotinamide + S-adenosyl-L-homocysteine in the cytoplasm. nicotinamide N-methyltransferase (No1), encoded by G8BZB5_TETPH.
- S-adenosyl-L-homocysteine [cytoplasm] → S-adenosyl-L-homocysteine [mitochondrion]. S-adenosyl-L-homocysteine transport, no gene assigned.
- S-adenosyl-L-homocysteine [mitochondrion] → S-adenosyl-L-homocysteine [cytoplasm]. S-adenosyl-L-homocysteine transport (reversible), no gene assigned.
- S-adenosyl-L-homocysteine [cytoplasm] → S-adenosyl-L-homocysteine [endoplasmic reticulum membrane]. S-adenosyl-L-homocysteine transport, cytoplasm-ER membrane, no gene assigned.
- S-adenosyl-L-homocysteine [endoplasmic reticulum membrane] → S-adenosyl-L-homocysteine [cytoplasm]. S-adenosyl-L-homocysteine transport, cytoplasm-ER membrane (reversible), no gene assigned.
- H+ + S-adenosyl-L-homocysteine + [cytochrome c]-N6-methyl-L-lysine → S-adenosyl-L-methionine + [cytochrome c]-L-lysine in the cytoplasm. Cytochrome c lysine N-methyltransferase 1 (EC 2.1.1.59) (reversible), encoded by G8BTP7_TETPH. NOTES: added after new annotation (PR #142)
- (2R,3S)-3-isopropylmalate + S-adenosyl-L-methionine → 3-hydroxy-2-isopropyl-4-methoxy-4-oxobutanoate + S-adenosyl-L-homocysteine in the cytoplasm. 3-isopropylmalate 3-methyltransferase (EC 2.1.1.145), encoded by G8BMZ5_TETPH.
- S-adenosyl-L-homocysteine + Protein C-terminal S-farnesyl-L-cysteine methyl ester + 0.00022222 prot_G8BTR7 → S-adenosyl-L-methionine + Protein C-terminal S-farnesyl-L-cysteine in the cytoplasm. S-Adenosyl-L-methionine:protein-C-terminal-S-farnesyl-L-cysteine O-methyltransferase (reversible) (No1), encoded by G8BTR7_TETPH.
- 2-(3-amino-3-carboxypropyl)-L-histidine + S-adenosyl-L-methionine → 2-[3-carboxy-3-(methylammonio)propyl]-L-histidine + H+ + S-adenosyl-L-homocysteine in the cytoplasm. diphthine synthase (EC 2.1.1.314), encoded by G8BPU7_TETPH.
- L-histidine + S-adenosyl-L-methionine → H+ + N(pros)-methyl-L-histidine + S-adenosyl-L-homocysteine in the cytoplasm. hnRNP arginine N-methyltransferase (EC 2.1.1.-), encoded by G8BNL2_TETPH.
- S-adenosyl-L-methionine + trans-aconitate → (2E)-3-(methoxycarbonyl)pent-2-enedioic acid + S-adenosyl-L-homocysteine in the cytoplasm. trans-aconitate 3-methyltransferase (EC 2.1.1.145), encoded by G8BMZ5_TETPH.
- S-adenosyl-L-methionine [cytoplasm] → S-adenosyl-L-methionine [mitochondrion]. S-adenosyl-L-methionine transport, encoded by G8BPW2_TETPH.
- S-adenosyl-L-methionine [mitochondrion] → S-adenosyl-L-methionine [cytoplasm]. S-adenosyl-L-methionine transport (reversible), encoded by G8BPW2_TETPH.
- oxygen + S-adenosyl-L-methionine + zymosterol → ergosta-5,7,22,24(28)-tetraen-3beta-ol + H+ + 2 H2O + S-adenosyl-L-homocysteine in the cytoplasm. cholestenol delta-isomerase, lumped reaction, no gene assigned.
- ergosta-5,7,22,24(28)-tetraen-3beta-ol [cytoplasm] → ergosta-5,7,22,24(28)-tetraen-3beta-ol [endoplasmic reticulum]. ergosta-5,6,22,24,(28)-tetraen-3beta-ol transport, no gene assigned.
- ergosta-5,7,22,24(28)-tetraen-3beta-ol [endoplasmic reticulum] → ergosta-5,7,22,24(28)-tetraen-3beta-ol [cytoplasm]. ergosta-5,6,22,24,(28)-tetraen-3beta-ol transport (reversible), no gene assigned.
- ergosta-5,7,22,24(28)-tetraen-3beta-ol [cytoplasm] → ergosta-5,7,22,24(28)-tetraen-3beta-ol [extracellular]. ergosta-5,7,22,24(28)-tetraen-3beta-ol transport (reversible), no gene assigned.
- ergosta-5,7,22,24(28)-tetraen-3beta-ol [extracellular] → ergosta-5,7,22,24(28)-tetraen-3beta-ol [cytoplasm]. ergosta-5,7,22,24(28)-tetraen-3beta-ol transport, no gene assigned.
- S-adenosyl-L-methionine [cytoplasm] → S-adenosyl-L-methionine [endoplasmic reticulum membrane]. S-adenosyl-L-methionine transport, cytoplasm-ER membrane, no gene assigned.
- S-adenosyl-L-methionine [endoplasmic reticulum membrane] → S-adenosyl-L-methionine [cytoplasm]. S-adenosyl-L-methionine transport, cytoplasm-ER membrane (reversible), no gene assigned.
- S-adenosyl-L-methionine + [cytochrome c]-L-lysine → H+ + S-adenosyl-L-homocysteine + [cytochrome c]-N6-methyl-L-lysine in the cytoplasm. Cytochrome c lysine N-methyltransferase 1 (EC 2.1.1.59), encoded by G8BTP7_TETPH. NOTES: added after new annotation (PR #142)
- S-adenosyl-L-methionine [cytoplasm] → S-adenosyl-L-methionine [nucleus]. S-adenosyl-L-methionine transport, no gene assigned. NOTES: added after Gapfilling (PR #185); MNXR95809
- S-adenosyl-L-methionine [nucleus] → S-adenosyl-L-methionine [cytoplasm]. S-adenosyl-L-methionine transport (reversible), no gene assigned. NOTES: added after Gapfilling (PR #185); MNXR95809
- S-adenosyl-L-methionine + Protein C-terminal S-farnesyl-L-cysteine + 0.00022222 prot_G8BTR7 → S-adenosyl-L-homocysteine + Protein C-terminal S-farnesyl-L-cysteine methyl ester in the cytoplasm. S-Adenosyl-L-methionine:protein-C-terminal-S-farnesyl-L-cysteine O-methyltransferase (No1), encoded by G8BTR7_TETPH.
- S-adenosyl-L-methionine + L-lysine-[histone] → pmet_r_4193 in the nucleus. S-Adenosyl-L-methionine:histone-L-lysine N6-methyltransferase (arm), encoded by G8BSS1_TETPH or G8BN76_TETPH or G8BXM5_TETPH or G8BXM6_TETPH.
- pmet_r_4193 [nucleus] + 0.0073099 prot_G8BSS1 [cytoplasm] → H+ [nucleus] + S-adenosyl-L-homocysteine [nucleus] + N6-methyl-L-lysine-[histone] [nucleus]. S-Adenosyl-L-methionine:histone-L-lysine N6-methyltransferase (No1), encoded by G8BSS1_TETPH.
- H+ + S-adenosyl-L-homocysteine + N6-methyl-L-lysine-[histone] → pmet_r_4193_REV in the nucleus. S-Adenosyl-L-methionine:histone-L-lysine N6-methyltransferase (reversible) (arm), encoded by G8BSS1_TETPH or G8BN76_TETPH or G8BXM5_TETPH or G8BXM6_TETPH.
- 0.0073099 prot_G8BSS1 [cytoplasm] + pmet_r_4193_REV [nucleus] → S-adenosyl-L-methionine [nucleus] + L-lysine-[histone] [nucleus]. S-Adenosyl-L-methionine:histone-L-lysine N6-methyltransferase (reversible) (No1), encoded by G8BSS1_TETPH.
- 0.0073099 prot_G8BN76 [cytoplasm] + pmet_r_4193_REV [nucleus] → S-adenosyl-L-methionine [nucleus] + L-lysine-[histone] [nucleus]. S-Adenosyl-L-methionine:histone-L-lysine N6-methyltransferase (reversible) (No2), encoded by G8BN76_TETPH.
- 0.0073099 prot_G8BXM5 [cytoplasm] + pmet_r_4193_REV [nucleus] → S-adenosyl-L-methionine [nucleus] + L-lysine-[histone] [nucleus]. S-Adenosyl-L-methionine:histone-L-lysine N6-methyltransferase (reversible) (No3), encoded by G8BXM5_TETPH.
- 0.0073099 prot_G8BXM6 [cytoplasm] + pmet_r_4193_REV [nucleus] → S-adenosyl-L-methionine [nucleus] + L-lysine-[histone] [nucleus]. S-Adenosyl-L-methionine:histone-L-lysine N6-methyltransferase (reversible) (No4), encoded by G8BXM6_TETPH.
- pmet_r_4193 [nucleus] + 0.0073099 prot_G8BN76 [cytoplasm] → H+ [nucleus] + S-adenosyl-L-homocysteine [nucleus] + N6-methyl-L-lysine-[histone] [nucleus]. S-Adenosyl-L-methionine:histone-L-lysine N6-methyltransferase (No2), encoded by G8BN76_TETPH.
- pmet_r_4193 [nucleus] + 0.0073099 prot_G8BXM5 [cytoplasm] → H+ [nucleus] + S-adenosyl-L-homocysteine [nucleus] + N6-methyl-L-lysine-[histone] [nucleus]. S-Adenosyl-L-methionine:histone-L-lysine N6-methyltransferase (No3), encoded by G8BXM5_TETPH.
- pmet_r_4193 [nucleus] + 0.0073099 prot_G8BXM6 [cytoplasm] → H+ [nucleus] + S-adenosyl-L-homocysteine [nucleus] + N6-methyl-L-lysine-[histone] [nucleus]. S-Adenosyl-L-methionine:histone-L-lysine N6-methyltransferase (No4), encoded by G8BXM6_TETPH.
- 2 S-adenosyl-L-methionine [mitochondrion] + Protein N6-(octanoyl)lysine [mitochondrion] + 2 Sulfur donor [mitochondrion] + 5.2312e-08 prot_G8BMR9 [cytoplasm] → 2 L-methionine [mitochondrion] + Protein N6-(lipoyl)lysine [mitochondrion] + 2 5'-Deoxyadenosine [mitochondrion]. protein N6-(octanoyl)lysine:sulfur sulfurtransferase (No1), encoded by G8BMR9_TETPH.
- L-methionine [mitochondrion] → L-methionine [cytoplasm]. methionine transport, encoded by G8BQI4_TETPH or G8BU77_TETPH or G8BMI1_TETPH or G8BNJ4_TETPH or G8BWD8_TETPH or G8BQ63_TETPH or G8C0I0_TETPH or G8BNR5_TETPH.
- 2 L-methionine [mitochondrion] + Protein N6-(lipoyl)lysine [mitochondrion] + 2 5'-Deoxyadenosine [mitochondrion] + 5.2312e-08 prot_G8BMR9 [cytoplasm] → 2 S-adenosyl-L-methionine [mitochondrion] + Protein N6-(octanoyl)lysine [mitochondrion] + 2 Sulfur donor [mitochondrion]. protein N6-(octanoyl)lysine:sulfur sulfurtransferase (reversible) (No1), encoded by G8BMR9_TETPH.
- octanoyl-ACP [mitochondrion] + 2 S-adenosyl-L-methionine [mitochondrion] + 2 Sulfur donor [mitochondrion] + 5.2312e-08 prot_G8BMR9 [cytoplasm] → 2 L-methionine [mitochondrion] + Lipoyl-[acp] [mitochondrion] + 2 5'-Deoxyadenosine [mitochondrion]. octanoyl-[acp]:sulfur sulfurtransferase (No1), encoded by G8BMR9_TETPH.
- 2 L-methionine [mitochondrion] + Lipoyl-[acp] [mitochondrion] + 2 5'-Deoxyadenosine [mitochondrion] + 5.2312e-08 prot_G8BMR9 [cytoplasm] → octanoyl-ACP [mitochondrion] + 2 S-adenosyl-L-methionine [mitochondrion] + 2 Sulfur donor [mitochondrion]. octanoyl-[acp]:sulfur sulfurtransferase (reversible) (No1), encoded by G8BMR9_TETPH.
- octanoyl-ACP [mitochondrion] + Apoprotein [mitochondrion] + 2.0129e-05 prot_G8BRK5 [cytoplasm] → ACP1 [mitochondrion] + Protein N6-(octanoyl)lysine [mitochondrion]. octanoyl-[acp]:protein N6-octanoyltransferase (No1), encoded by G8BRK5_TETPH.
- ACP1 [mitochondrion] + Protein N6-(octanoyl)lysine [mitochondrion] + 2.0129e-05 prot_G8BRK5 [cytoplasm] → octanoyl-ACP [mitochondrion] + Apoprotein [mitochondrion]. octanoyl-[acp]:protein N6-octanoyltransferase (reversible) (No1), encoded by G8BRK5_TETPH.
- Apoprotein [mitochondrion] + Lipoyl-[acp] [mitochondrion] + 2.0129e-05 prot_G8BRK5 [cytoplasm] → ACP1 [mitochondrion] + Protein N6-(lipoyl)lysine [mitochondrion]. lipoyl-[acp]:protein N6-lipoyltransferase (No1), encoded by G8BRK5_TETPH.
- ACP1 [mitochondrion] + Protein N6-(lipoyl)lysine [mitochondrion] + 2.0129e-05 prot_G8BRK5 [cytoplasm] → Apoprotein [mitochondrion] + Lipoyl-[acp] [mitochondrion]. lipoyl-[acp]:protein N6-lipoyltransferase (reversible) (No1), encoded by G8BRK5_TETPH.
- H+ [vacuole] + Ala-Gly [vacuole] → H+ [cytoplasm] + Ala-Gly [cytoplasm]. L-alanylglycine transport via proton antiport (reversible), no gene assigned. NOTES: added after the Biolog update (PR #149); seed:rxn12625;Ala-Gly_N Source
- H+ [cytoplasm] + Ala-Gly [cytoplasm] → H+ [vacuole] + Ala-Gly [vacuole]. L-alanylglycine transport via proton antiport, no gene assigned. NOTES: added after the Biolog update (PR #149); seed:rxn12625;Ala-Gly_N Source
- H+ [cytoplasm] + Ala-Gly [cytoplasm] → H+ [extracellular] + Ala-Gly [extracellular]. L-alanylglycine transport via proton antiport (reversible), encoded by G8C1E9_TETPH or G8C1Y8_TETPH. NOTES: added after the Biolog update (PR #149); seed:rxn12625;Ala-Gly_N Source
- H+ [extracellular] + Ala-Gly [extracellular] → H+ [cytoplasm] + Ala-Gly [cytoplasm]. L-alanylglycine transport via proton antiport, encoded by G8C1E9_TETPH or G8C1Y8_TETPH. NOTES: added after the Biolog update (PR #149); seed:rxn12625;Ala-Gly_N Source
- pmet_r_4156 [vacuole] + 1.177e-05 prot_G8BRL2 [cytoplasm] → L-methionine [vacuole] + L-alanine [vacuole]. Methionine aminopeptidase 2 (MAP 2) (MetAP 2) (EC 3.4.11.18) (Peptidase M) (No2), encoded by G8BRL2_TETPH.
- H+ [cytoplasm] + Met-Ala [cytoplasm] → H+ [extracellular] + Met-Ala [extracellular]. Met-Ala transport via proton symport (extracellular to cytosol) (reversible), encoded by G8C1E9_TETPH or G8C1Y8_TETPH. NOTES: added after the Biolog update (PR #149); Met-Ala_N Source
- H+ [extracellular] + Met-Ala [extracellular] → H+ [cytoplasm] + Met-Ala [cytoplasm]. Met-Ala transport via proton symport (extracellular to cytosol), encoded by G8C1E9_TETPH or G8C1Y8_TETPH. NOTES: added after the Biolog update (PR #149); Met-Ala_N Source
- 1.177e-05 prot_G8BRL2 [cytoplasm] + pmet_r_4156_REV [vacuole] → H2O [vacuole] + Met-Ala [vacuole]. Methionine aminopeptidase 2 (MAP 2) (MetAP 2) (EC 3.4.11.18) (Peptidase M) (reversible) (No2), encoded by G8BRL2_TETPH.
- TRX1 + L-Methionine S-oxide → H2O + L-methionine + TRX1 disulphide in the cytoplasm. L-methionine:oxidized-thioredoxin S-oxidoreductase (reversible) (EC 1.8.4.14), encoded by G8BRM6_TETPH. NOTES: added after new annotation (PR #142)
- L-Methionine S-oxide [cytoplasm] → L-Methionine S-oxide [extracellular]. L-methionine S-oxide transport via diffusion (extracellular) (reversible), no gene assigned. NOTES: added after the Biolog update (PR #149); seed:rxn08915;L-Methionine S-oxide_S Source
- L-Methionine S-oxide [extracellular] → L-Methionine S-oxide [cytoplasm]. L-methionine S-oxide transport via diffusion (extracellular), no gene assigned. NOTES: added after the Biolog update (PR #149); seed:rxn08915;L-Methionine S-oxide_S Source
- pmet_r_0026 + 2.584e-07 prot_G8C1U1 → 2-oxoglutarate + L-methionine in the cytoplasm. 2-keto-4-methylthiobutyrate transamination (No2), encoded by G8C1U1_TETPH.
- pmet_r_0026 + 2.584e-07 prot_G8BQZ4 → 2-oxoglutarate + L-methionine in the cytoplasm. 2-keto-4-methylthiobutyrate transamination (No3), encoded by G8BQZ4_TETPH.
- pmet_r_0026 + 2.584e-07 prot_G8BT02 → 2-oxoglutarate + L-methionine in the cytoplasm. 2-keto-4-methylthiobutyrate transamination (No4), encoded by G8BT02_TETPH.
- H+ + 3-oxopropanoate → acetaldehyde + CO2 in the cytoplasm. 3-oxopropanoate carboxy-lyase (EC 4.1.1.-, 4.2.1.155), no gene assigned. NOTES: metabolites observed in metabolomics data (PR #156)
- acetaldehyde [cytoplasm] → acetaldehyde [mitochondrion]. acetaldehyde transport (reversible), no gene assigned.
- acetaldehyde [mitochondrion] → acetaldehyde [cytoplasm]. acetaldehyde transport, no gene assigned.
- acetaldehyde [cytoplasm] → acetaldehyde [extracellular]. acetaldehyde transport (reversible), no gene assigned.
- acetaldehyde [extracellular] → acetaldehyde [cytoplasm]. acetaldehyde transport, no gene assigned.
- ADP + D-ribulose 5-phosphate + H+ → ATP + D-ribulose in the cytoplasm. ATP:D-ribulose 5-phosphotransferase (EC 2.7.1.16, 2.7.1.47), encoded by G8BPR5_TETPH. NOTES: added after Gapfilling;
- ATP + D-ribulose → ADP + D-ribulose 5-phosphate + H+ in the cytoplasm. ATP:D-ribulose 5-phosphotransferase (reversible) (EC 2.7.1.16, 2.7.1.47), encoded by G8BPR5_TETPH. NOTES: added after Gapfilling;
- H2O + L-glutamine → ammonium + L-glutamate in the cytoplasm. glutaminase, encoded by G8BW70_TETPH.
- H+ [vacuole] + L-glutamine [cytoplasm] → H+ [cytoplasm] + L-glutamine [vacuole]. L-glutamine transport, encoded by G8C130_TETPH.
- L-glutamine [cytoplasm] → L-glutamine [nucleus]. L-glutamine transport, no gene assigned.
- L-glutamine [nucleus] → L-glutamine [cytoplasm]. L-glutamine transport (reversible), no gene assigned.
- L-glutamine [cytoplasm] → L-glutamine [mitochondrion]. L-glutamine transport, no gene assigned. NOTES: added after Gapfilling (PR #185); MNXR100259
- L-glutamine [mitochondrion] → L-glutamine [cytoplasm]. L-glutamine transport (reversible), no gene assigned. NOTES: added after Gapfilling (PR #185); MNXR100259
- H+ [cytoplasm] + L-glutamine [cytoplasm] → H+ [extracellular] + L-glutamine [extracellular]. L-glutamine transport (reversible), encoded by G8BQI4_TETPH or G8BU77_TETPH or G8BMI1_TETPH or G8BNJ4_TETPH or G8BWD8_TETPH or G8BQ63_TETPH or G8C0I0_TETPH or G8BNR5_TETPH or G8C0T0_TETPH.
- H+ [extracellular] + L-glutamine [extracellular] → H+ [cytoplasm] + L-glutamine [cytoplasm]. L-glutamine transport, encoded by G8BQI4_TETPH or G8BU77_TETPH or G8BMI1_TETPH or G8BNJ4_TETPH or G8BWD8_TETPH or G8BQ63_TETPH or G8C0I0_TETPH or G8BNR5_TETPH or G8C0T0_TETPH.
- ATP [mitochondrion] + H2O [mitochondrion] + L-glutamyl-tRNA(Gln) [mitochondrion] + L-glutamine [mitochondrion] + 4.3403e-05 prot_G8BZ85 [cytoplasm] → ADP [mitochondrion] + 2 H+ [mitochondrion] + L-glutamate [mitochondrion] + phosphate [mitochondrion] + Gln-tRNA(Gln) [mitochondrion]. Glutamyl-tRNA(Gln) amidotransferase subunit B, mitochondrial (Glu-AdT subunit B) (EC 6.3.5.-) (Cytochrome c oxidase assembly factor PET112) (No1), encoded by G8BZ85_TETPH.
- L-alanine + (sulfur carrier)-SH → (sulfur carrier)-H + L-cysteine in the mitochondrion. L-cysteine:sulfur-acceptor sulfurtransferase (reversible) (EC 2.8.1.7), encoded by G8BPW3_TETPH. NOTES: added after new annotation (PR #142)
- 4.2215e-07 prot_G8BUN6 + pmet_r_0455 → FAD + succinate in the cytoplasm. soluble fumarate reductase (No2), encoded by G8BUN6_TETPH.
- FAD + succinate → pmet_r_0454_REV in the mitochondrion. fumarate reductase (reversible) (arm), encoded by G8C1J1_TETPH or G8BUN6_TETPH.
- 4.2215e-07 prot_G8C1J1 [cytoplasm] + pmet_r_0454_REV [mitochondrion] → FADH2 [mitochondrion] + fumarate [mitochondrion]. fumarate reductase (reversible) (No1), encoded by G8C1J1_TETPH.
- FADH2 + fumarate → pmet_r_0454 in the mitochondrion. fumarate reductase (arm), encoded by G8C1J1_TETPH or G8BUN6_TETPH.
- pmet_r_0454 [mitochondrion] + 4.2215e-07 prot_G8C1J1 [cytoplasm] → FAD [mitochondrion] + succinate [mitochondrion]. fumarate reductase (No1), encoded by G8C1J1_TETPH.
- pmet_r_0454 [mitochondrion] + 4.2215e-07 prot_G8BUN6 [cytoplasm] → FAD [mitochondrion] + succinate [mitochondrion]. fumarate reductase (No2), encoded by G8BUN6_TETPH.
- fumarate + H+ + NADH → pmet_r_4264 in the mitochondrion. succinate:NAD+ oxidoreductase (arm), encoded by G8C1J1_TETPH or G8BUN6_TETPH.
- 4.2215e-07 prot_G8C1J1 [cytoplasm] + pmet_r_4264 [mitochondrion] → NAD [mitochondrion] + succinate [mitochondrion]. succinate:NAD+ oxidoreductase (No1), encoded by G8C1J1_TETPH.
- 4.2215e-07 prot_G8BUN6 [cytoplasm] + pmet_r_4264 [mitochondrion] → NAD [mitochondrion] + succinate [mitochondrion]. succinate:NAD+ oxidoreductase (No2), encoded by G8BUN6_TETPH.
- 4.2215e-07 prot_G8BUN6 [cytoplasm] + pmet_r_0454_REV [mitochondrion] → FADH2 [mitochondrion] + fumarate [mitochondrion]. fumarate reductase (reversible) (No2), encoded by G8BUN6_TETPH.
- H+ [cytoplasm] + 3-oxalomalate(3-) [cytoplasm] → H+ [extracellular] + 3-oxalomalate(3-) [extracellular]. 3-Oxalomalate transport via proton symport (reversible), no gene assigned. NOTES: added after the Biolog update (PR #149); seed:rxn12545;3-oxalomalate(3-)_C Source
- H+ [extracellular] + 3-oxalomalate(3-) [extracellular] → H+ [cytoplasm] + 3-oxalomalate(3-) [cytoplasm]. 3-Oxalomalate transport via proton symport, no gene assigned. NOTES: added after the Biolog update (PR #149); seed:rxn12545;3-oxalomalate(3-)_C Source
- citrate → pmet_r_4262 in the mitochondrion. citrate hydroxymutase (arm), encoded by G8BZK2_TETPH or G8BS05_TETPH.
- 1.382e-10 prot_G8BZK2 [cytoplasm] + pmet_r_4262 [mitochondrion] → isocitrate [mitochondrion]. citrate hydroxymutase (No1), encoded by G8BZK2_TETPH.
- isocitrate → pmet_r_4262_REV in the mitochondrion. citrate hydroxymutase (reversible) (arm), encoded by G8BZK2_TETPH or G8BS05_TETPH.
- 1.382e-10 prot_G8BZK2 [cytoplasm] + pmet_r_4262_REV [mitochondrion] → citrate [mitochondrion]. citrate hydroxymutase (reversible) (No1), encoded by G8BZK2_TETPH.
- 1.382e-10 prot_G8BS05 [cytoplasm] + pmet_r_4262_REV [mitochondrion] → citrate [mitochondrion]. citrate hydroxymutase (reversible) (No2), encoded by G8BS05_TETPH.
- 1.382e-10 prot_G8BS05 [cytoplasm] + pmet_r_4262 [mitochondrion] → isocitrate [mitochondrion]. citrate hydroxymutase (No2), encoded by G8BS05_TETPH.
- citrate [cytoplasm] → citrate [extracellular]. citrate transport (reversible), no gene assigned.
- citrate [extracellular] → citrate [cytoplasm]. citrate transport, no gene assigned.
- H+ [cytoplasm] + phosphoenolpyruvate [cytoplasm] → H+ [extracellular] + phosphoenolpyruvate [extracellular]. Phosphoenolpyruvate transport in via proton symport (reversible), no gene assigned. NOTES: added after the Biolog update (PR #149); seed:rxn05630;phosphoenolpyruvate_P Source
- H+ [extracellular] + phosphoenolpyruvate [extracellular] → H+ [cytoplasm] + phosphoenolpyruvate [cytoplasm]. Phosphoenolpyruvate transport in via proton symport, no gene assigned. NOTES: added after the Biolog update (PR #149); seed:rxn05630;phosphoenolpyruvate_P Source
- H+ [cytoplasm] + 2-aminobutanoate [cytoplasm] → H+ [extracellular] + 2-aminobutanoate [extracellular]. 2-aminobutyrate transport (reversible), no gene assigned. NOTES: added after the Biolog update (PR #149); 2-aminobutanoate_N Source
- H+ [extracellular] + 2-aminobutanoate [extracellular] → H+ [cytoplasm] + 2-aminobutanoate [cytoplasm]. 2-aminobutyrate transport, no gene assigned. NOTES: added after the Biolog update (PR #149); 2-aminobutanoate_N Source
- H+ + NADPH + pyridoxal → NADP(+) + pyridoxine in the cytoplasm. Pyridoxine:NADP+ 4-oxidoreductase (reversible) (EC 1.1.1.65), encoded by G8BSX4_TETPH. NOTES: added after new annotation (PR #142)
- NADP(+) + (R)-2,3-dihydroxy-3-methylbutanoate → H+ + NADPH + 3-hydroxy-3-methyl-2-oxobutanoate in the cytoplasm. (R)-2,3-Dihydroxy-3-methylbutanoate:NADP+ oxidoreductase (isomerizing) (EC 1.1.1.86), no gene assigned. NOTES: metabolites observed in metabolomics data (PR #156)
- H+ + NADPH + 3-hydroxy-3-methyl-2-oxobutanoate → NADP(+) + (R)-2,3-dihydroxy-3-methylbutanoate in the cytoplasm. (R)-2,3-Dihydroxy-3-methylbutanoate:NADP+ oxidoreductase (isomerizing) (reversible) (EC 1.1.1.86), no gene assigned. NOTES: metabolites observed in metabolomics data (PR #156)
- NADP(+) + (R)-2,3-dihydroxy-3-methylbutanoate → H+ + NADPH + (2S)-2-acetolactate in the cytoplasm. (R)-2,3-dihydroxy-3-methylbutanoate:NADP+ oxidoreductase (isomerizing) (EC 1.1.1.383, 1.1.1.86), no gene assigned. NOTES: metabolites observed in metabolomics data (PR #156)
- NADP(+) + 2 1,4-benzosemiquinone → H+ + NADPH + 2 quinone in the cytoplasm. NADPH2:quinone oxidoreductase (reversible) (EC 1.6.5.5), encoded by G8C0F3_TETPH. NOTES: added after new annotation (PR #142)
- H+ + NADPH + 2 quinone → NADP(+) + 2 1,4-benzosemiquinone in the cytoplasm. NADPH2:quinone oxidoreductase (EC 1.6.5.5), encoded by G8C0F3_TETPH. NOTES: added after new annotation (PR #142)
- H+ [cytoplasm] + 2 iron(2+) [cytoplasm] + NADP(+) [cytoplasm] → NADPH [cytoplasm] + 2 iron(3+) [extracellular]. Fe(II):NADP+ oxidoreductase (reversible) (EC 1.16.1.7), encoded by G8BX01_TETPH or G8BQ95_TETPH or G8BNA2_TETPH. NOTES: added after new annotation (PR #142)
- NADPH [cytoplasm] + 2 iron(3+) [extracellular] → H+ [cytoplasm] + 2 iron(2+) [cytoplasm] + NADP(+) [cytoplasm]. Fe(II):NADP+ oxidoreductase (EC 1.16.1.7), encoded by G8BX01_TETPH or G8BQ95_TETPH or G8BNA2_TETPH. NOTES: added after new annotation (PR #142)
- iron(2+) [cytoplasm] → iron(2+) [mitochondrion]. iron (II) transport, encoded by G8BPP9_TETPH.
- 4 H+ + 4 iron(2+) + oxygen → 2 H2O + 4 iron(3+) in the mitochondrion. Fe(II):oxygen oxidoreductase; Fe2+:oxygen oxidoreductase (EC 1.16.3.1), encoded by G8BQJ3_TETPH. NOTES: added after new annotation (PR #142)
- 2 H2O + 4 iron(3+) → 4 H+ + 4 iron(2+) + oxygen in the mitochondrion. Fe(II):oxygen oxidoreductase; Fe2+:oxygen oxidoreductase (reversible) (EC 1.16.3.1), encoded by G8BQJ3_TETPH. NOTES: added after new annotation (PR #142)
- H+ [cytoplasm] + 2 iron(2+) [cytoplasm] + NADP(+) [cytoplasm] → NADPH [cytoplasm] + 2 iron(3+) [vacuole]. Fe(II):NADP+ oxidoreductase (reversible) (EC 1.16.1.7), encoded by G8BUS0_TETPH. NOTES: added after new annotation (PR #142)
- NADPH [cytoplasm] + 2 iron(3+) [vacuole] → H+ [cytoplasm] + 2 iron(2+) [cytoplasm] + NADP(+) [cytoplasm]. Fe(II):NADP+ oxidoreductase (EC 1.16.1.7), encoded by G8BUS0_TETPH. NOTES: added after new annotation (PR #142)
- NADP(+) + xylitol → H+ + NADPH + L-xylulose in the cytoplasm. Xylitol:NADP+ 4-oxidoreductase (L-xylulose-forming) (reversible) (EC 1.1.1.10), no gene assigned. NOTES: added after the Biolog update (PR #149); rhea:17025;D-arabinose_C Source
- H+ + NADPH + L-xylulose → NADP(+) + xylitol in the cytoplasm. Xylitol:NADP+ 4-oxidoreductase (L-xylulose-forming) (EC 1.1.1.10), no gene assigned. NOTES: added after the Biolog update (PR #149); rhea:17025;D-arabinose_C Source
- xylitol [cytoplasm] → xylitol [extracellular]. xylitol transport (reversible), encoded by G8BX59_TETPH or G8C1Z2_TETPH or G8BUS4_TETPH or G8C1E6_TETPH or G8C1E6_TETPH.
- xylitol [extracellular] → xylitol [cytoplasm]. xylitol transport, encoded by G8BX59_TETPH or G8C1Z2_TETPH or G8BUS4_TETPH or G8C1E6_TETPH or G8C1E6_TETPH.
- H+ [cytoplasm] + pyridoxine [cytoplasm] → H+ [extracellular] + pyridoxine [extracellular]. pyridoxine symport (reversible), encoded by G8BWU4_TETPH.
- H+ [extracellular] + pyridoxine [extracellular] → H+ [cytoplasm] + pyridoxine [cytoplasm]. pyridoxine symport, encoded by G8BWU4_TETPH.
- 4-hydroxybenzoyl-CoA + H2O → 4-hydroxybenzoate + CoA + H+ in the mitochondrion. 4-hydroxybenzoate formation, no gene assigned.
- 4-hydroxybenzoate [mitochondrion] → 4-hydroxybenzoate [cytoplasm]. 4-hydroxybenzoate transport (reversible), no gene assigned.
- 4-hydroxybenzoate [cytoplasm] → 4-hydroxybenzoate [mitochondrion]. 4-hydroxybenzoate transport, no gene assigned.
- CoA + H2O → adenosine 3',5'-bismonophosphate + 2 H+ + pantetheine 4'-phosphate in the mitochondrion. acyl carrier protein synthase (EC 2.7.8.7), encoded by G8BVS4_TETPH.
- ATP + H+ + pantetheine 4'-phosphate → 3'-dephospho-CoA + diphosphate in the mitochondrion. panthetheine-phosphate adenylyltransferase, no gene assigned.
- pantetheine 4'-phosphate [mitochondrion] → pantetheine 4'-phosphate [cytoplasm]. panthetheine 4'-phosphate transport (reversible), no gene assigned.
- pantetheine 4'-phosphate [cytoplasm] → pantetheine 4'-phosphate [mitochondrion]. panthetheine 4'-phosphate transport, no gene assigned.
- CoA + L-2-amino-3-oxobutanoate → acetyl-CoA + L-glycine in the cytoplasm. glycine C-acetyltransferase, no gene assigned.
- (S)-lactaldehyde + H2O + NAD → (S)-lactate + 2 H+ + NADH in the cytoplasm. lactaldehyde dehydrogenase, encoded by G8C1E7_TETPH or G8BUR3_TETPH or G8C1R3_TETPH or G8C1R3_TETPH or Tetrapisispora_phaffii@Seq_3684 or G8C1R3_TETPH.
- H+ [cytoplasm] + NADH [cytoplasm] + ubiquinone-6 [mitochondrion] → NAD [cytoplasm] + ubiquinol-6 [mitochondrion]. NADH dehydrogenase, cytosolic/mitochondrial (EC 1.6.5.9), encoded by G8BW15_TETPH.
- H+ + NADH + ubiquinone-6 → NAD + ubiquinol-6 in the mitochondrion. NADH:ubiquinone oxidoreductase (EC 1.6.5.9), encoded by G8BQW7_TETPH.
- H2O + UDP → H+ + phosphate + UMP in the Golgi. nucleoside diphosphatase (EC 3.6.1.42), encoded by G8C1I9_TETPH or G8BUN1_TETPH.
- UMP [Golgi] → UMP [cytoplasm]. UMP transport (reversible), no gene assigned. NOTES: added after Gapfilling (PR #185); MNXR105127
- UMP [cytoplasm] → UMP [nucleus]. UMP transport, no gene assigned.
- UMP [nucleus] → UMP [cytoplasm]. UMP transport (reversible), no gene assigned.
- 0.0445348 AMP + 0.0432762 CMP + 0.0445348 GMP + 0.0579921 UMP → RNA in the cytoplasm. RNA pseudoreaction, no gene assigned.
- UMP [cytoplasm] → UMP [Golgi]. UMP transport, no gene assigned. NOTES: added after Gapfilling (PR #185); MNXR105127
- UMP [cytoplasm] → UMP [endoplasmic reticulum]. UMP transport, no gene assigned. NOTES: added after Gapfilling (PR #185); MNXR105127
- N-Acetyl-D-glucosaminyldiphosphodolichol + UMP → dolichyl phosphate + UDP-N-acetyl-alpha-D-glucosamine in the endoplasmic reticulum. UDP-N-acetyl-D-glucosamine:dolichyl-phosphate N-acetyl-D-glucosamine phosphotransferase (reversible) (EC 2.7.8.15), encoded by G8C161_TETPH. NOTES: added after new annotation (PR #142)
- dolichyl phosphate + UDP-N-acetyl-alpha-D-glucosamine → N-Acetyl-D-glucosaminyldiphosphodolichol + UMP in the endoplasmic reticulum. UDP-N-acetyl-D-glucosamine:dolichyl-phosphate N-acetyl-D-glucosamine phosphotransferase (EC 2.7.8.15), encoded by G8C161_TETPH. NOTES: added after new annotation (PR #142)